EMBL GEMs Desulfarculus baarsii DSM 2075: Glutamate metabolism
Organism: Desulfarculus baarsii DSM 2075
4 reactions and 5 genes.
The model file names no subsystems; reactions are grouped by the subsystem or pathway that their identifiers have in BiGG, VMH, KEGG or MetaCyc, so a group may be only a fragment of its pathway.

1. Glutamine synthetase, EC 6.3.1.2
   ATP + L-Glutamate + Ammonium → ADP + L-Glutamine + H+ + Phosphate  (cytosol)
   Genes: WP_013257968.1

2. Glutaminase, EC 6.3.5.5
   L-Glutamine + H2O → L-Glutamate + Ammonium  (cytosol)
   Genes: WP_013259975.1

3. Glutamate Decarboxylase, EC 4.1.1.15
   L-Glutamate + H+ → 4-Aminobutanoate + CO2  (cytosol)
   Genes: WP_013256978.1

4. Glutamate synthase (NADPH), EC 1.4.1.13
   2-Oxoglutarate + L-Glutamine + H+ + NADPH → 2 L-Glutamate + NADP+  (cytosol)
   Genes: WP_013257973.1 and WP_013257974.1

Genes: WP_013257968.1, WP_013256978.1, WP_013259975.1, WP_013257973.1, WP_013257974.1